Phytohormone action > brassinosteroid > perception and signal transduction > transcription factor (BES/BZR)
Sequoiadendron giganteum, MapMan bin assignment (PLAZA 5.0)

Identifier: 11.3.2.4
Parent bin: Phytohormone action > brassinosteroid > perception and signal transduction

Genes assigned to this bin (4):
SEGI_19093 SEGI_14684 SEGI_14781 SEGI_20199
